One subsystem of EMBL GEMs Eudoraea adriatica DSM 19308, a genome-scale metabolic model of Eudoraea adriatica DSM 19308: 12 reactions and 11 genes.
The model file names no subsystems; reactions are grouped by the subsystem or pathway that their identifiers have in BiGG, VMH, KEGG or MetaCyc, so a group may be only a fragment of its pathway.

1. 2-dehydro-3-deoxy-phosphogluconate aldolase, EC 4.1.2.55
   2-Dehydro-3-deoxy-D-gluconate 6-phosphate => Glyceraldehyde 3-phosphate + Pyruvate  (cytosol)
   Genes: WP_019668871.1

2. Transaldolase, EC 2.2.1.2
   Glyceraldehyde 3-phosphate + Sedoheptulose 7-phosphate <=> D-Erythrose 4-phosphate + D-Fructose 6-phosphate  (cytosol)
   Genes: WP_019669503.1

3. Sedoheptulose 1,7-bisphosphate D-glyceraldehyde-3-phosphate-lyase, EC 4.1.2.13
   Sedoheptulose 1,7-bisphosphate <=> Dihydroxyacetone phosphate + D-Erythrose 4-phosphate  (cytosol)
   Genes: WP_019671023.1

4. Transketolase, EC 2.2.1.1
   D-Erythrose 4-phosphate + D-Xylulose 5-phosphate <=> D-Fructose 6-phosphate + Glyceraldehyde 3-phosphate  (cytosol)
   Genes: WP_019670304.1 and WP_019670305.1

5. Transketolase, EC 2.2.1.1
   Alpha-D-Ribose 5-phosphate + D-Xylulose 5-phosphate <=> Glyceraldehyde 3-phosphate + Sedoheptulose 7-phosphate  (cytosol)
   Genes: WP_019670304.1 and WP_019670305.1

6. Phosphofructokinase (s7p), EC 2.7.1.11
   ATP + Sedoheptulose 7-phosphate => ADP + H+ + Sedoheptulose 1,7-bisphosphate  (cytosol)
   Genes: WP_019671441.1

7. Beta-D-Glucose-6-phosphate NADP+ 1-oxoreductase, EC 1.1.1.49
   NADP+ + Beta D glucose 6 phosphate => 6-phospho-D-glucono-1,5-lactone + H+ + NADPH  (cytosol)
   Genes: WP_019668728.1

8. Glucose 6-phosphate dehydrogenase, EC 1.1.1.49
   D-Glucose 6-phosphate + NADP+ <=> 6-phospho-D-glucono-1,5-lactone + H+ + NADPH  (cytosol)
   Genes: WP_019668728.1

9. 6-phosphogluconolactonase, EC 3.1.1.31
   6-phospho-D-glucono-1,5-lactone + H2O => 6-Phospho-D-gluconate + H+  (cytosol)
   Genes: WP_019668729.1

10. Phosphogluconate dehydrogenase, EC 1.1.1.44
   6-Phospho-D-gluconate + NADP+ => CO2 + NADPH + D-Ribulose 5-phosphate  (cytosol)
   Genes: WP_019668727.1

11. Ribulose 5-phosphate 3-epimerase, EC 5.1.3.1
   D-Ribulose 5-phosphate <=> D-Xylulose 5-phosphate  (cytosol)
   Genes: WP_019671030.1

12. Ribose-5-phosphate isomerase, EC 5.3.1.6
   Alpha-D-Ribose 5-phosphate <=> D-Ribulose 5-phosphate  (cytosol)
   Genes: WP_019670860.1

Genes: WP_019668871.1, WP_019671023.1, WP_019668728.1, WP_019668727.1, WP_019671441.1, WP_019668729.1, WP_019671030.1, WP_019670860.1, WP_019669503.1, WP_019670304.1, WP_019670305.1

Subsystem: Pentose phosphate pathway